# ABC transporters - Borrelia afzelii (FLI)
KEGG pathway baf02010
Organism: Borrelia afzelii (FLI) (Prokaryotes > Bacteria > Spirochaetota > Borreliella)
Projected from a reference pathway through KEGG orthologs, so not all of it need apply to this organism.
Class: Environmental Information Processing > Membrane transport

Interactions and regulation (reference wiring, genes placed by orthology):
- Orthophosphate is linked to the complex of pstB + pstA + pstC + pstS (relation type not given).
- Spermidine/Putrescine is linked to the complex of potA + potB + potC + potD (relation type not given).
- Lipoprotein is linked to the complex of BAPKO_0080 [lolD] + BAPKO_0079 [lolC_E_F]/BAPKO_0081 [lolC_E_F] (relation type not given).
- Lipopolysaccharide is linked to the complex of BAPKO_0495 [lptB] + BAPKO_0861 [lptG] + BAPKO_0860 [lptF] (relation type not given).
- Betaine/Choline/L-Proline is linked to the complex of proV + proW + proX (relation type not given).
- Oligopeptide is linked to the complex of oppF + oppD + oppC-1 + oppB-1 + oppA-1 group (oppA-1, oppA-2, oppA-3, oppA-4, oppA-5) (relation type not given).
- Adenosine/Inosine/Uridine is linked to the complex of bmpB-1 group (bmpB-1, bmpA-2, bmpC, bmpD, BAPKO_0395 [bmpA], BAPKO_0398 [bmpA]) + rbsC-2 + mglA-2 + rbsC-1 (relation type not given).

Genes:
- potD (BAPKO_0683): spermidine/putrescine ABC transporter, binding periplasmic protein [K11069]
- potC (BAPKO_0684): spermidine/putrescine ABC transporter, permease protein [K11070]
- potB (BAPKO_0685): spermidine/putrescine ABC transporter, permease protein [K11071]
- potA (BAPKO_0686): spermidine/putrescine ABC transporter, ATP-binding protein [K11072; EC 7.6.2.11]
- proX (BAPKO_0146): glycine betaine, L-proline ABC transporter, binding protein [K02002]
- proW (BAPKO_0147): glycine betaine, L-proline ABC transporter, permease protein [K02001]
- proV (BAPKO_0148): glycine betaine, L-proline ABC transporter, ATP-binding protein [K02000; EC 7.6.2.9]
- bmpB-1 (BAPKO_0391): basic membrane protein B [K07335]
- bmpA-2 (BAPKO_0392): basic membrane protein A [K07335]
- BAPKO_0395: hypothetical protein [K07335]
- BAPKO_0398: hypothetical protein [K07335]
- bmpC (BAPKO_0399): basic membrane protein C [K07335]
- bmpD (BAPKO_0400): basic membrane protein D [K07335]
- rbsC-1 (BAPKO_0722): ribose/galactose ABC transporter, permease protein [K23535]
- rbsC-2 (BAPKO_0723): ribose/galactose ABC transporter, permease protein [K23536]
- mglA-2 (BAPKO_0721): ribose/galactose ABC transporter, ATP-binding protein [K23537]
- pstS (BAPKO_0223): phosphate ABC transporter, periplasmic phosphate-binding protein [K02040]
- pstC (BAPKO_0224): phosphate ABC transporter, permease protein [K02037]
- pstA (BAPKO_0225): phosphate ABC transporter, permease protein [K02038]
- pstB (BAPKO_0226): phosphate ABC transporter, ATP-binding protein [K02036; EC 7.3.2.1]
- oppA-1 (BAPKO_0337): oligopeptide ABC transporter, periplasmic oligopeptide-binding protein [K15580]
- oppA-2 (BAPKO_0338): oligopeptide ABC transporter, periplasmic oligopeptide-binding protein [K15580]
- oppA-3 (BAPKO_0339): oligopeptide ABC transporter, periplasmic oligopeptide-binding protein [K15580]
- oppA-4 (BAPKO_2033): oligopeptide ABC transporter, periplasmic [K15580]
- oppA-5 (BAPKO_5014): oligopeptide ABC transporter, periplasmic oligopeptide-binding protein [K15580]
- oppB-1 (BAPKO_0340): oligopeptide ABC transporter, permease protein [K15581]
- oppC-1 (BAPKO_0341): oligopeptide ABC transporter, permease protein [K15582]
- oppD (BAPKO_0343): oligopeptide ABC transporter, ATP-binding protein [K15583]
- oppF (BAPKO_0344): oligopeptide ABC transporter, ATP-binding protein [K10823]
- BAPKO_0079: hypothetical protein [K09808]
- BAPKO_0081: conserved hypothetical protein [K09808]
- BAPKO_0080: ABC transporter, ATP-binding protein [K09810; EC 7.6.2.-]
- BAPKO_0860: hypothetical protein [K07091]
- BAPKO_0861: hypothetical protein [K11720]
- BAPKO_0495: ABC transporter, ATP-binding protein [K06861; EC 7.5.2.5]
